Tetrahydrofolate biosynthesis in Campylobacter mucosalis CCUG 21559

Class: Cofactor biosynthesis. Proteins placed by automatic annotation (unreviewed entries).

Other members. Genes: folK (CMUC_0500, A0A6G5QF92), folC (CMUC_1573, A0A6G5QHZ3)
